Monobactam biosynthesis - Methylovirgula ligni
KEGG pathway mlg00261
Organism: Methylovirgula ligni (Prokaryotes > Bacteria > Alphaproteobacteria > Methylovirgula)
Genes are placed on KEGG's reference pathway by orthology. The organism may not use every step.
Class: Metabolism > Biosynthesis of other secondary metabolites

[Reactions]
  L-Aspartate => 4-Phospho-L-aspartate. ATP + L-Aspartate <=> ADP + 4-Phospho-L-aspartate (R00480, EC 2.7.2.4). Catalysed by aspartate kinase: CWB41_03630.
  Sulfate => Adenylyl sulfate. ATP + Sulfate <=> Diphosphate + Adenylyl sulfate (R00529, EC 2.7.7.4). Catalysed by bifunctional enzyme CysN/CysC: CWB41_06285; sulfate adenylyltransferase subunit 2: CWB41_06280.
  Pyruvate + L-Aspartate 4-semialdehyde => (2S,4S)-4-Hydroxy-2,3,4,5-tetrahydrodipicolinate. L-Aspartate 4-semialdehyde + Pyruvate <=> (2S,4S)-4-Hydroxy-2,3,4,5-tetrahydrodipicolinate + H2O (R10147, EC 4.3.3.7). Catalysed by 4-hydroxy-tetrahydrodipicolinate synthase: CWB41_10165.
  (2S,4S)-4-Hydroxy-2,3,4,5-tetrahydrodipicolinate => 2,3,4,5-Tetrahydrodipicolinate. 2,3,4,5-Tetrahydrodipicolinate + NAD+ + H2O <=> (2S,4S)-4-Hydroxy-2,3,4,5-tetrahydrodipicolinate + NADH + H+ (R04198, EC 1.17.1.8). Catalysed by 4-hydroxy-tetrahydrodipicolinate reductase: CWB41_04095.
  (2S,4S)-4-Hydroxy-2,3,4,5-tetrahydrodipicolinate => 2,3,4,5-Tetrahydrodipicolinate. 2,3,4,5-Tetrahydrodipicolinate + NADP+ + H2O <=> (2S,4S)-4-Hydroxy-2,3,4,5-tetrahydrodipicolinate + NADPH + H+ (R04199, EC 1.17.1.8). Catalysed by 4-hydroxy-tetrahydrodipicolinate reductase: CWB41_04095.

[Other genes on the map]
  CWB41_05255: aspartate-semialdehyde dehydrogenase [K00133; EC 1.2.1.11]
